Pyridoxal 5'-phosphate salvage in Pichia inconspicua

Class: Cofactor metabolism. Proteins placed by automatic annotation (unreviewed entries).

Other members. Genes: CANINC_001301 (A0A4T0X430)
